Gut microbiome atlas model msp_1041: Pyruvate metabolism
Organism: unclassified Blautia (metagenomic species pangenome msp_1041)
7 reactions.
The model file names no subsystems; reactions are grouped by the subsystem or pathway that their identifiers have in BiGG, VMH, KEGG or MetaCyc, so a group may be only a fragment of its pathway.

reaction | equation | compartment | EC | gene rule | PMID
ATP:pyruvate,orthophosphate phosphotransferase | PPi + AMP + Phosphoenolpyruvate => ATP + Phosphate + Pyruvate + H+ | cytosol | 2.7.9.1 | - | -
Acetyl-CoA:formate C-acetyltransferase | CoA + Pyruvate => Acetyl-CoA + Formate | cytosol | 2.3.1.54 | - | -
(S)-Malate:NADP+ oxidoreductase(oxaloacetate-decarboxylating) | NAD + L-Malate <=> NADH + CO2 + Pyruvate | cytosol | 1.1.1.38, 1.1.1.39, 1.1.1.40, 4.1.1.3 | - | -
(S)-Malate:NADP+ oxidoreductase(oxaloacetate-decarboxylating) | NADP + L-Malate <=> NADPH + CO2 + Pyruvate | cytosol | 1.1.1.38, 1.1.1.39, 1.1.1.40, 4.1.1.3 | - | -
Oxaloacetate carboxy-lyase | Oxaloacetate + H+ => CO2 + Pyruvate | cytosol | 4.1.1.3 | - | -
S-(2-Hydroxyacyl)glutathione hydrolase | H2O + (R)-S-Lactoylglutathione => GSH + H+ + D-Lactate | cytosol | 3.1.2.6 | - | -
NTP:pyruvate O2-phosphotransferase | Phosphoenolpyruvate + NDP => Pyruvate + NTP | cytosol | 2.7.1.40 | - | -